L-leucine biosynthesis in Symbiobacterium thermophilum IAM 14863

Class: Amino-acid biosynthesis. Proteins placed by automatic annotation (unreviewed entries).

Sub-pathway: L-leucine from 3-methyl-2-oxobutanoate
Step 1 of 4: 2-isopropylmalate synthase (EC 2.3.3.13). Genes: leuA (STH2687, Q67KX4)
  3-methyl-2-oxobutanoate + acetyl-CoA + H2O = (2S)-2-isopropylmalate + CoA + H(+) [RHEA:21524]
Step 4 of 4: branched-chain-amino-acid transaminase (EC 2.6.1.42). Genes: ilvE (STH2686, Q67KX5)
  L-leucine + 2-oxoglutarate = 4-methyl-2-oxopentanoate + L-glutamate [RHEA:18321]
  L-valine + 2-oxoglutarate = 3-methyl-2-oxobutanoate + L-glutamate [RHEA:24813]
  L-isoleucine + 2-oxoglutarate = (S)-3-methyl-2-oxopentanoate + L-glutamate [RHEA:24801]
